Inhibition of replication initiation of damaged DNA by RB1/E2F1

Organism: Dictyostelium discoideum
Source: Reactome R-DDI-113501

Inferred computationally, by protein orthology, from the curated human pathway; names of forms and residue numbers follow that pathway's proteins.

Evidence (PubMed): 14527418, 17991896

Part of: E2F mediated regulation of DNA replication

Steps in order:

Step 1. Detection of damage during initiation of DNA synthesis in S-phase
Equation: RNA primer-DNA primer:origin duplex => DNA polymerase alpha:primase + RNA primer-DNA primer:origin duplex with DNA damage
Takes place in: nucleoplasm
Where:
  RNA primer-DNA primer:origin duplex = complex of RNA primer:origin duplex:DNA polymerase alpha:primase complex, DNA primer
  RNA primer:origin duplex:DNA polymerase alpha:primase complex = complex of ARS, DNA polymerase alpha:primase, RNA primer
  DNA polymerase alpha:primase = complex of POLA2, POLA1, PRIM1:PRIM2
  PRIM1:PRIM2 = complex of PRIM1 (DDB_G0285853), PRIM2
  RNA primer-DNA primer:origin duplex with DNA damage = complex of RNA primer:origin duplex with DNA damage, DNA primer
Evidence (PubMed): 14766746, 19896182, 19661920, 17699597
Follows, from another pathway: The polymerase component of DNA polymerase alpha:primase synthesizes a 20-nucleotide primer at the origin (in DNA replication initiation)
Next: step 2

Step 2. PP2A mediated localization of RB1 protein in chromatin
Equation: 14 H2O + phospho-rblA(2-928) {O-phospho-L-serine at 795, O-phospho-L-serine at 230, O-phospho-L-serine at 249, O-phospho-L-threonine at 252, O-phospho-L-serine at 608, O-phospho-L-serine at 612, O-phospho-L-serine at 780, O-phospho-L-serine at 788, O-phospho-L-serine at 807, O-phospho-L-serine at 811, O-phospho-L-threonine at 356, O-phospho-L-threonine at 373, O-phospho-L-threonine at 821, O-phospho-L-threonine at 826} + RNA primer-DNA primer:origin duplex with DNA damage => RB1:RNA primer-DNA primer:origin duplex with DNA damage + 14 Pi
Takes place in: nucleoplasm
Catalyst: PP2A, phosphoprotein phosphatase activity (EC 3.1.3.55)
Where:
  RB1:RNA primer-DNA primer:origin duplex with DNA damage = complex of rblA(2-928), RNA primer-DNA primer:origin duplex with DNA damage
  PP2A = complex of PP2A-catalytic subunit C, PP2A-subunit A, PPP2R3B (DDB_G0279813)
  PP2A-catalytic subunit C = any of PPP2CA (pho2a)
  PP2A-subunit A = any of pppA
Evidence (PubMed): 14527418, 11003670, 17991896
Follows, from another pathway: Cyclin D:CDK4/6 phosphorylates RB1 and prevents RB1 binding to E2F1/2/3:DP1/2 complexes (in Cyclin D associated events in G1); Cyclin E:CDK2-mediated phosphorylation of RB1 (in Phosphorylation of proteins involved in G1/S transition by active Cyclin E:Cdk2 complexes)

Participating genes (8): DDB_G0279813, DDB_G0285853, pho2a, polA2, pola1, pppA, prim2, rblA